A KEGG organism pathway
Organism: Gordonia sihwensis (Prokaryotes > Bacteria > Actinomycetota > Gordonia)
Derived from the reference map by orthology, which does not show that the pathway is active here.

[Genes]
- P5P27_00450: D-alanine--D-alanine ligase [K01921; EC 6.3.2.4]
- alr (P5P27_04830): alanine racemase [K01775; EC 5.1.1.1]
- murF (P5P27_00455): UDP-N-acetylmuramoyl-tripeptide--D-alanyl-D-alanine ligase [K01929; EC 6.3.2.10]
- mraY (P5P27_11285): phospho-N-acetylmuramoyl-pentapeptide-transferase [K01000; EC 2.7.8.13]
- murG (P5P27_11270): undecaprenyldiphospho-muramoylpentapeptide beta-N-acetylglucosaminyltransferase [K02563; EC 2.4.1.227]
- P5P27_10350: M15 family metallopeptidase [K07260; EC 3.4.17.14]

Name of this pathway: Vancomycin resistance - Gordonia sihwensis
KEGG pathway gsi01502
Class: Human Diseases > Drug resistance: antimicrobial
